EMBL GEMs Actibacterium atlanticum 22II S11 z10: Alanine and Aspartate Metabolism
Organism: Actibacterium atlanticum 22II S11 z10
4 reactions and 7 genes.
The model file names no subsystems; reactions are grouped by the subsystem or pathway that their identifiers have in BiGG, VMH, KEGG or MetaCyc, so a group may be only a fragment of its pathway.

1. Alanine racemase (ALAR), EC 5.1.1.1
   L-Alanine <-> D-Alanine  (cytosol)
   Genes: WP_035246743.1

2. L-alanine transaminase (ALATA_L), EC 2.6.1.2
   2-Oxoglutarate + L-Alanine <-> L-Glutamate + Pyruvate  (cytosol)
   Genes: WP_035247617.1

3. Aspartate transaminase (ASPTA), EC 2.6.1.1
   2-Oxoglutarate + L-Aspartate <-> L-Glutamate + Oxaloacetate  (cytosol)
   Genes: WP_035247027.1 or WP_035247178.1 or WP_035251717.1 or WP_051598015.1

4. L-aspartate oxidase (ASPO1), EC 1.4.3.2
   L-Aspartate + H2O + O2 -> Hydrogen peroxide + Ammonium + Oxaloacetate  (cytosol)
   Genes: WP_035250217.1

Genes: WP_035246743.1, WP_035247617.1, WP_035250217.1, WP_035247027.1, WP_035247178.1, WP_035251717.1, WP_051598015.1